A KEGG organism pathway
Organism: Verticillium alfalfae (Eukaryotes > Fungi > Ascomycetes > Sordariomycetes)
Genes are placed on KEGG's reference pathway by orthology. The organism may not use every step.

Reaction sequence 1 (genes listed for only part of it):
1. 4-Hydroxybenzoate + all-trans-Polyprenyl diphosphate => 4-Hydroxy-3-polyprenylbenzoate. all-trans-Polyprenyl diphosphate + 4-Hydroxybenzoate <=> 4-Hydroxy-3-polyprenylbenzoate + Diphosphate (R05000, EC 2.5.1.39). Catalysed by 4-hydroxybenzoate polyprenyltransferase: VDBG_03994.
2. 4-Hydroxy-3-polyprenylbenzoate => 3,4-Dihydroxy-5-polyprenylbenzoate. 4-Hydroxy-3-polyprenylbenzoate + 2 Reduced [2Fe-2S] ferredoxin + Oxygen + 2 H+ <=> 3,4-Dihydroxy-5-polyprenylbenzoate + 2 Oxidized [2Fe-2S] ferredoxin + H2O (R08770, EC 1.14.15.45). Catalysed by 4-hydroxy-3-polyprenylbenzoate 5-hydroxylase / 2-methoxy-6-polyprenylphenol 4-hydroxylase: VDBG_04706.
3. 3,4-Dihydroxy-5-polyprenylbenzoate => 3-Methoxy-4-hydroxy-5-polyprenylbenzoate. 3,4-Dihydroxy-5-polyprenylbenzoate + S-Adenosyl-L-methionine <=> 3-Methoxy-4-hydroxy-5-polyprenylbenzoate + S-Adenosyl-L-homocysteine (R08771, EC 2.1.1.114). Catalysed by polyprenyldihydroxybenzoate methyltransferase / 3-demethylubiquinol 3-O-methyltransferase: VDBG_08067.
4. 3-Methoxy-4-hydroxy-5-polyprenylbenzoate => 2-Polyprenyl-6-methoxyphenol. 3-Methoxy-4-hydroxy-5-polyprenylbenzoate <=> 2-Polyprenyl-6-methoxyphenol + CO2 (R08772, EC 4.1.1.130). Catalysed by 4-hydroxy-3-methoxy-5-polyprenylbenzoate decarboxylase: VDBG_02027.
5. 2-Polyprenyl-6-methoxyphenol => 2-Methoxy-6-all-trans-polyprenyl-1,4-benzoquinol. 2-Polyprenyl-6-methoxyphenol + 2 Reduced [2Fe-2S] ferredoxin + Oxygen + 2 H+ <=> 2-Methoxy-6-all-trans-polyprenyl-1,4-benzoquinol + 2 Oxidized [2Fe-2S] ferredoxin + H2O (R13426, EC 1.14.15.46). Catalysed by 4-hydroxy-3-polyprenylbenzoate 5-hydroxylase / 2-methoxy-6-polyprenylphenol 4-hydroxylase: VDBG_04706.
6. 2-Methoxy-6-all-trans-polyprenyl-1,4-benzoquinol => 5-Methoxy-2-methyl-3-(all-trans-polyprenyl)benzene-1,4-diol. S-Adenosyl-L-methionine + 2-Methoxy-6-all-trans-polyprenyl-1,4-benzoquinol <=> S-Adenosyl-L-homocysteine + 5-Methoxy-2-methyl-3-(all-trans-polyprenyl)benzene-1,4-diol (R09737, EC 2.1.1.201). Catalysed by 2-methoxy-6-polyprenyl-1,4-benzoquinol methylase: VDBG_07908.
7. 5-Methoxy-2-methyl-3-(all-trans-polyprenyl)benzene-1,4-diol <=> 2-Polyprenyl-3-methyl-6-methoxy-1,4-benzoquinone. Reaction R13456. No gene is listed for this step.
8. 2-Polyprenyl-3-methyl-6-methoxy-1,4-benzoquinone => 2-Polyprenyl-3-methyl-5-hydroxy-6-methoxy-1,4-benzoquinone. Reaction R13408. No gene is listed for this step.
9. 2-Polyprenyl-3-methyl-5-hydroxy-6-methoxy-1,4-benzoquinone <=> Ubiquinone. 2-Polyprenyl-3-methyl-5-hydroxy-6-methoxy-1,4-benzoquinone + S-Adenosyl-L-methionine <=> Ubiquinone + S-Adenosyl-L-homocysteine (R08781, EC 2.1.1.64). Catalysed by polyprenyldihydroxybenzoate methyltransferase / 3-demethylubiquinol 3-O-methyltransferase: VDBG_08067.

Further reactions:
* Phylloquinone => Phylloquinol. Phylloquinone + NADH + H+ <=> Phylloquinol + NAD+ (R03816, EC 1.6.5.2). Catalysed by NAD(P)H dehydrogenase (quinone): VDBG_03894.
* Menaquinone => Menaquinol. Menaquinone + H+ + NADH <=> Menaquinol + NAD+ (R02964, EC 1.6.5.2). Catalysed by NAD(P)H dehydrogenase (quinone): VDBG_03894.
* L-Tyrosine => 3-(4-Hydroxyphenyl)pyruvate. L-Tyrosine + 2-Oxoglutarate <=> 3-(4-Hydroxyphenyl)pyruvate + L-Glutamate (R00734, EC 2.6.1.5, 2.6.1.57). Catalysed by aromatic amino acid aminotransferase I / 2-aminoadipate transaminase: VDBG_04940.
* 3-(4-Hydroxyphenyl)pyruvate => Homogentisate. 3-(4-Hydroxyphenyl)pyruvate + Oxygen <=> Homogentisate + CO2 (R02521, EC 1.13.11.27). Catalysed by 4-hydroxyphenylpyruvate dioxygenase: VDBG_03010.
* 4-Coumarate => p-Coumaroyl-CoA. ATP + 4-Coumarate + CoA <=> AMP + Diphosphate + p-Coumaroyl-CoA (R01616, EC 6.2.1.12). Catalysed by 4-coumarate--CoA ligase: VDBG_00366, VDBG_03949, VDBG_04778, VDBG_06236.
* 2-Hexaprenyl-3-methyl-5-hydroxy-6-methoxy-1,4-benzoquinone => Ubiquinone. 2-Hexaprenyl-3-methyl-5-hydroxy-6-methoxy-1,4-benzoquinone + S-Adenosyl-L-methionine <=> Ubiquinone-6 + S-Adenosyl-L-homocysteine (R02175, EC 2.1.1.64). Catalysed by polyprenyldihydroxybenzoate methyltransferase / 3-demethylubiquinol 3-O-methyltransferase: VDBG_08067.
* S-Adenosyl-L-methionine + 3-Demethylubiquinone-9 <=> S-Adenosyl-L-homocysteine + Ubiquinone-9 (R07235, EC 2.1.1.64). Catalysed by polyprenyldihydroxybenzoate methyltransferase / 3-demethylubiquinol 3-O-methyltransferase: VDBG_08067.
* 2-Polyprenyl-6-methoxyphenol + Oxygen <=> 2-Polyprenyl-6-methoxy-1,4-benzoquinone + H2O (R08773, EC 1.14.13.-). Catalysed by 4-hydroxy-3-polyprenylbenzoate 5-hydroxylase / 2-methoxy-6-polyprenylphenol 4-hydroxylase: VDBG_04706.
* 2-Polyprenyl-6-methoxy-1,4-benzoquinone + S-Adenosyl-L-methionine <=> 2-Polyprenyl-3-methyl-6-methoxy-1,4-benzoquinone + S-Adenosyl-L-homocysteine (R08774). Catalysed by 2-methoxy-6-polyprenyl-1,4-benzoquinol methylase: VDBG_07908.

This pathway is Ubiquinone and other terpenoid-quinone biosynthesis - Verticillium alfalfae.
KEGG pathway val00130
Class: Metabolism > Metabolism of cofactors and vitamins

Ubiquinone (UQ), also called coenzyme Q, and plastoquinone (PQ) are electron carriers in oxidative phosphorylation and photosynthesis, respectively. The quinoid nucleus of ubiquinone is derived from the shikimate pathway; 4-hydroxybenzoate is directly formed from chorismate in bacteria, while it can be formed from either chorismate or tyrosine in yeast. The following biosynthesis of terpenoid moiety involves reactions of prenylation, decarboxylation, and three hydroxylations alternating with three methylations. The order of these reactions are somewhat different between bacteria and yeast. Phylloquinone (vitamin K1), menaquinone (vitamin K2), and tocopherol (vitamin E) are fat-soluble vitamins. Phylloquinone is a compound present in all photosynthetic plants serving as a cofactor for photosystem I-mediated electron transport. Menaquinone is an obligatory component of the electron-transfer pathway in bacteria.
